FMN biosynthesis in Rossellomorea aquimaris

Class: Cofactor biosynthesis. Proteins placed by automatic annotation (unreviewed entries).

Sub-pathway: FMN from riboflavin (ATP route)
Step 1 of 1: riboflavin kinase (EC 2.7.1.26); FAD synthase (EC 2.7.7.2). Genes: BHE18_06005 (A0A1J6W220)
  riboflavin + ATP = FMN + ADP + H(+) [RHEA:14357]
  FMN + ATP + H(+) = FAD + diphosphate [RHEA:17237]
